Organism: Selaginella moellendorffii. Proteins placed by automatic annotation (unreviewed entries).

Other members. Genes: SUT4L1-1 (SELMODRAFT_76990, D8QRT6), SUT4L1-2 (SELMODRAFT_94770, D8RJ27), SUT4L4-1 (SELMODRAFT_232150, D8RRN2), SUT4L4-2 (SELMODRAFT_232600, D8RXI9), SUT4L3-2 (SELMODRAFT_109895, D8S6M2), SUT4L2-1 (SELMODRAFT_177267, D8S6M4), SUT4L2-2 (SELMODRAFT_269407, D8SYQ7), SUT4L3-1 (SELMODRAFT_183916, D8SYQ9)

Pathway: sucrose metabolism (glycan biosynthesis) in Selaginella moellendorffii.
